Thiamine diphosphate biosynthesis in Acetobacter syzygii

Class: Cofactor biosynthesis. Proteins placed by automatic annotation (unreviewed entries).

Sub-pathway: thiamine diphosphate from thiamine phosphate
Step 1 of 1: thiamine-phosphate kinase (EC 2.7.4.16). Genes: thiL (B9K05_07445, A0A270BM08)
  thiamine phosphate + ATP = thiamine diphosphate + ADP [RHEA:15913]

Not placed at a step:
Member: D-amino-acid oxidase (EC 1.4.3.3). Genes: B9K05_03340 (A0A270BUH9)
  a D-alpha-amino acid + O2 + H2O = a 2-oxocarboxylate + H2O2 + NH4(+) [RHEA:21816]
Member: phosphomethylpyrimidine synthase (EC 4.1.99.17). Genes: thiC (B9K05_08535, A0A270BL64)
  5-amino-1-(5-phospho-beta-D-ribosyl)imidazole + S-adenosyl-L-methionine = 4-amino-2-methyl-5-(phosphooxymethyl)pyrimidine + CO + 5'-deoxyadenosine + formate + L-methionine + 3 H(+) [RHEA:24840]
Member: thiazole synthase (EC 2.8.1.10). Genes: thiG (B9K05_03350, A0A270BTN8)
  [ThiS sulfur-carrier protein]-C-terminal-Gly-aminoethanethioate + 2-iminoacetate + 1-deoxy-D-xylulose 5-phosphate = [ThiS sulfur-carrier protein]-C-terminal Gly-Gly + 2-[(2R,5Z)-2-carboxy-4-methylthiazol-5(2H)-ylidene]ethyl phosphate + 2 H2O + H(+) [RHEA:26297]
Other members. Genes: B9K05_09910 (A0A270BI46)
